A KEGG organism pathway
Organism: Spiroplasma floricola (Prokaryotes > Bacteria > Mycoplasmatota > Spiroplasma)
The steps and any description are KEGG's general ones. This genome's genes are matched to them by orthology.

## Interactions and regulation (reference wiring, genes placed by orthology)
Orthophosphate is linked to the complex of pstB + pstC + pstS (relation type not given).
Orthophosphoric monoester is linked to the complex of phnC + phnE + phnD (relation type not given).
Spermidine/Putrescine is linked to the complex of potA + potB + potC (relation type not given).
Oligopeptide is linked to the complex of oppF + oppD + oppC + oppB + oppA (relation type not given).
Adenosine/Inosine/Uridine is linked to the complex of SFLOR_v1c03740 [bmpA] + SFLOR_v1c03770 [nupC] + SFLOR_v1c03750 [nupA] + SFLOR_v1c03760 [nupB] (relation type not given).
Biotin is linked to the complex of ecfT + ecfA1 + ecfA2 (relation type not given).

## Genes
potC (SFLOR_v1c01320): spermidine/putrescine ABC transporter permease [K11070]
potB (SFLOR_v1c01310): spermidine/putrescine ABC transporter permease [K11071]
potA (SFLOR_v1c01300): spermidine/putrescine ABC transporter ATP-binding protein [K11072; EC 7.6.2.11]
SFLOR_v1c03740: ribose/galactose ABC transporter substrate-binding protein [K07335]
SFLOR_v1c03760: ribose/galactose ABC transporter permease [K23535]
SFLOR_v1c03770: ribose/galactose ABC transporter permease [K23536]
SFLOR_v1c03750: ribose/galactose ABC transporter ATP-binding protein [K23537]
pstS (SFLOR_v1c08890): phosphate ABC transporter substrate-binding protein [K02040]
pstC (SFLOR_v1c08880): phosphate ABC transporter permease [K02037, K02038]
pstB (SFLOR_v1c08870): phosphate ABC transporter ATP-binding protein [K02036; EC 7.3.2.1]
phnD (SFLOR_v1c08830): phosphonate ABC transporter substrate-binding protein [K02044]
phnE (SFLOR_v1c08810): phosphonate ABC transporter permease [K02042]
phnC (SFLOR_v1c08820): phosphonate ABC transporter ATP-binding protein [K02041; EC 7.3.2.2]
oppA (SFLOR_v1c08220): oligopeptide ABC transporter substrate-binding protein [K15580]
oppB (SFLOR_v1c08260): oligopeptide ABC transporter permease [K15581]
oppC (SFLOR_v1c08250): oligopeptide ABC transporter permease [K15582]
oppD (SFLOR_v1c08240): oligopeptide ABC transporter ATP-binding protein [K15583]
oppF (SFLOR_v1c08230): oligopeptide ABC transporter ATP-binding protein [K10823]
ecfT (SFLOR_v1c10160): energy-coupling factor transport system permease protein [K16785]
ecfA1 (SFLOR_v1c10180): energy-coupling factor transport system ATP-binding protein [K16786; EC 7.-.-.-]
ecfA2 (SFLOR_v1c10170): energy-coupling factor transport system ATP-binding protein [K16787; EC 7.-.-.-]

This pathway is ABC transporters - Spiroplasma floricola.
KEGG pathway sfz02010
Class: Environmental Information Processing > Membrane transport
